Organism: Roseivirga echinicomitans. Proteins placed by automatic annotation (unreviewed entries).

Sub-pathway: D-glyceraldehyde 3-phosphate and glycerone phosphate from D-glucose
Step 2 of 4: glucose-6-phosphate isomerase (EC 5.3.1.9). Genes: pgi (AWN68_00420, A0A150XYP1)
  alpha-D-glucose 6-phosphate = beta-D-fructose 6-phosphate [RHEA:11816]
Step 3 of 4: 6-phosphofructokinase (EC 2.7.1.11). Genes: pfkA (AWN68_10080, A0A150X2T0), pfkA (AWN68_14115, A0A150XV39)
  beta-D-fructose 6-phosphate + ATP = beta-D-fructose 1,6-bisphosphate + ADP + H(+) [RHEA:16109]
Step 4 of 4: fructose-bisphosphate aldolase (EC 4.1.2.13). Genes: AWN68_14290 (A0A150XUJ3)
  beta-D-fructose 1,6-bisphosphate = D-glyceraldehyde 3-phosphate + dihydroxyacetone phosphate [RHEA:14729]

Sub-pathway: D-glyceraldehyde 3-phosphate from glycerone phosphate
Step 1 of 1: triose-phosphate isomerase (EC 5.3.1.1). Genes: tpiA (AWN68_01690, A0A150XXU2)
  D-glyceraldehyde 3-phosphate = dihydroxyacetone phosphate [RHEA:18585]

Sub-pathway: pyruvate from D-glyceraldehyde 3-phosphate
Step 2 of 5: phosphoglycerate kinase (EC 2.7.2.3). Genes: pgk (AWN68_06165, A0A150XCZ6)
  (2R)-3-phosphoglycerate + ATP = (2R)-3-phospho-glyceroyl phosphate + ADP [RHEA:14801]
Step 3 of 5: phosphoglycerate mutase (2,3-diphosphoglycerate-dependent) (EC 5.4.2.11); phosphoglycerate mutase (2,3-diphosphoglycerate-independent) (EC 5.4.2.12). Genes: gpmI (AWN68_01500, A0A150XXV8)
  (2R)-2-phosphoglycerate = (2R)-3-phosphoglycerate [RHEA:15901]
Step 4 of 5: phosphopyruvate hydratase (EC 4.2.1.11). Genes: eno (AWN68_05515, A0A150XCR8)
  (2R)-2-phosphoglycerate = phosphoenolpyruvate + H2O [RHEA:10164]
Step 5 of 5: pyruvate kinase (EC 2.7.1.40). Genes: AWN68_12700 (A0A150XVJ2)
  pyruvate + ATP = phosphoenolpyruvate + ADP + H(+) [RHEA:18157]

Pathway: glycolysis (carbohydrate degradation) in Roseivirga echinicomitans.
